EMBL GEMs Dysgonomonas capnocytophagoides DSM 22835: Murein Biosynthesis
Organism: Dysgonomonas capnocytophagoides DSM 22835
12 reactions and 7 genes.
The model file names no subsystems; reactions are grouped by the subsystem or pathway that their identifiers have in BiGG, VMH, KEGG or MetaCyc, so a group may be only a fragment of its pathway.

1. Murein D,D-carboxypeptidase (murein5p3p) (periplasm), EC 3.4.16.4
   H2O + Two linked disacharide pentapeptide and tripeptide murein units (uncrosslinked, middle of chain) -> D-Alanine + Two linked disacharide tetrapeptide and tripeptide murein units (uncrosslinked, middle of chain)  (periplasm)
   Genes: WP_035331686.1

2. Murein L,D-carboxypeptidase (murein4p3p) (periplasm), EC 3.4.17.13
   H2O + Two linked disacharide tetrapeptide and tripeptide murein units (uncrosslinked, middle of chain) -> D-Alanine + Two linked disacharide tripeptide murein units (uncrosslinked, middle of chain)  (periplasm)

3. Murein polymerizing transglycosylase
   2 Undecaprenyl-diphospho-N-acetylmuramoyl-(N-acetylglucosamine)-L-ala-D-glu-meso-2,6-diaminopimeloyl-D-ala-D-ala [cytosol] -> 2 H+ [cytosol] + 2 Undecaprenyl diphosphate [cytosol] + Two linked disacharide pentapeptide murein units (uncrosslinked, middle of chain) [periplasm]
   Genes: WP_026625485.1 or WP_026625508.1 or mtgA [WP_035332538_1] or WP_051290605.1 or WP_084158520.1

4. Murein crosslinking transpeptidase 1A:(A2pm->D-ala) (periplasm)
   Two linked disacharide pentapeptide murein units (uncrosslinked, middle of chain) -> D-Alanine + Two disacharide linked murein units, pentapeptide crosslinked tetrapeptide (A2pm->D-ala) (middle of chain)  (periplasm)
   Genes: WP_051290543.1 or WP_084158520.1

5. Murein D,D-carboxypeptidase (murein5px4p) (periplasm), EC 3.4.16.4
   H2O + Two disacharide linked murein units, pentapeptide crosslinked tetrapeptide (A2pm->D-ala) (middle of chain) -> D-Alanine + Two disacharide linked murein units, tetrapeptide corsslinked tetrapeptide (A2pm->D-ala) (middle of chain)  (periplasm)
   Genes: WP_035331686.1

6. Murein crosslinking transpeptidase 1B:(A2pm->A2pm) (periplasm)
   Two linked disacharide pentapeptide murein units (uncrosslinked, middle of chain) -> D-Alanyl-D-alanine + Two disacharide linked murein units, pentapeptide corsslinked tripeptide (A2pm->A2pm) (middle of chain)  (periplasm)
   Genes: WP_051290543.1 or WP_084158520.1

7. Murein D,D-carboxypeptidase (murein5p5p) (periplasm), EC 3.4.16.4
   H2O + Two linked disacharide pentapeptide murein units (uncrosslinked, middle of chain) -> D-Alanine + Two linked disacharide pentapeptide and tetrapeptide murein units (uncrosslinked, middle of chain)  (periplasm)
   Genes: WP_035331686.1

8. Murein D,D-carboxypeptidase (murein5p4p) (periplasm), EC 3.4.16.4
   H2O + Two linked disacharide pentapeptide and tetrapeptide murein units (uncrosslinked, middle of chain) -> D-Alanine + Two linked disacharide tetrapeptide murein units (uncrosslinked, middle of chain)  (periplasm)
   Genes: WP_035331686.1

9. Murein L,D-carboxypeptidase (murein4p4p) (periplasm), EC 3.4.17.13
   H2O + Two linked disacharide tetrapeptide murein units (uncrosslinked, middle of chain) -> D-Alanine + Two linked disacharide tetrapeptide and tripeptide murein units (uncrosslinked, middle of chain)  (periplasm)

10. Murein polymerizing transglycosylase 2 (three linked units)
   Undecaprenyl-diphospho-N-acetylmuramoyl-(N-acetylglucosamine)-L-ala-D-glu-meso-2,6-diaminopimeloyl-D-ala-D-ala [cytosol] + Two linked disacharide pentapeptide murein units (uncrosslinked, middle of chain) [periplasm] -> H+ [cytosol] + Undecaprenyl diphosphate [cytosol] + Three linked disacharide pentapeptide murein units (uncrosslinked, middle of chain) [periplasm]
   Genes: WP_026625508.1 or mtgA [WP_035332538_1] or WP_084158520.1

11. Murein crosslinking transpeptidase 1A:(A2pm->D-ala) (periplasm)
   Three linked disacharide pentapeptide murein units (uncrosslinked, middle of chain) -> 2 D-Alanine + Three disacharide linked murein units (pentapeptide crosslinked tetrapeptide (A2pm->D-ala) tetrapeptide corsslinked tetrapeptide (A2pm->D-ala)) (middle of chain)  (periplasm)
   Genes: WP_051290543.1 or WP_084158520.1

12. Murein D,D-carboxypeptidase (murein5px4px4p) (periplasm), EC 3.4.16.4
   H2O + Three disacharide linked murein units (pentapeptide crosslinked tetrapeptide (A2pm->D-ala) tetrapeptide corsslinked tetrapeptide (A2pm->D-ala)) (middle of chain) -> D-Alanine + Three disacharide linked murein units (tetrapeptide crosslinked tetrapeptide (A2pm->D-ala) & tetrapeptide corsslinked tetrapeptide (A2pm->D-ala)) (middle of chain)  (periplasm)
   Genes: WP_035331686.1

Genes: WP_051290543.1, WP_084158520.1, WP_035331686.1, WP_026625485.1, WP_026625508.1, mtgA, WP_051290605.1